L-proline degradation into L-glutamate in Equus caballus

Class: Amino-acid degradation. Proteins placed by automatic annotation (unreviewed entries).

Sub-pathway: L-glutamate from L-proline
Step 2 of 2: L-glutamate gamma-semialdehyde dehydrogenase (EC 1.2.1.88). Genes: ALDH4A1 (F6SD96)
  L-glutamate 5-semialdehyde + NAD(+) + H2O = L-glutamate + NADH + 2 H(+) [RHEA:30235]
